One subsystem of AGORA2 Bifidobacterium longum ERR2221351, a genome-scale metabolic model of Bifidobacterium longum ERR2221351, version 2.01: 13 reactions and 12 genes.

1. aldehyde dehydrogenase (aminoacetaldehyde, nad[c]), EC 1.2.1.3
   Aminoacetaldehyde + H2O + NAD+ ⇌ Glycine + 2 H+ + NADH  (cytosol)
   Genes: ERR2221351.contigs.RAST.CDS.1646

2. acetaldehyde dehydrogenase (acetylating), EC 1.2.1.10
   Acetaldehyde + CoA + NAD+ ⇌ Acetyl-CoA + H+ + NADH  (cytosol)
   Genes: ERR2221351.contigs.RAST.CDS.2000

3. Acetyl-CoA:carbon-dioxide ligase (ADP-forming), EC 6.4.1.2
   Acetyl-CoA + Carboxybiotin-carboxyl-carrier protein → Holocarboxylase (biotin covalent bound to Lys residue of apoC) + Malonyl-CoA  (cytosol)
   Genes: ERR2221351.contigs.RAST.CDS.60 and ERR2221351.contigs.RAST.CDS.60

4. phosphotransacetylase, EC 2.3.1.8
   Acetyl-CoA + phosphate ⇌ Acetyl phosphate + CoA  (cytosol)
   Genes: ERR2221351.contigs.RAST.CDS.83

5. acetate kinase, EC 2.7.2.1
   Acetate + ATP ⇌ Acetyl phosphate + ADP  (cytosol)
   Genes: ERR2221351.contigs.RAST.CDS.84

6. acylphosphatase (2), EC 3.6.1.7
   Acetyl phosphate + H2O → Acetate + H+ + phosphate  (cytosol)
   Genes: ERR2221351.contigs.RAST.CDS.1144

7. alcohol dehydrogenase (glycerol), EC 1.1.1.1
   D-Glyceraldehyde + H+ + NADH ⇌ Glycerol + NAD+  (cytosol)
   Genes: ERR2221351.contigs.RAST.CDS.2000

8. alcohol dehydrogenase (butanol), EC 1.1.1.-
   butanol + NAD+ ⇌ Butanal + H+ + NADH  (cytosol)
   Genes: ERR2221351.contigs.RAST.CDS.1869 and unknown gene

9. L-Lactate dehydrogenase, irreversible
   2 Ferricytochrome c + L-lactate → 2 Ferrocytochrome C + 2 H+ + Pyruvate  (cytosol)
   Genes: ERR2221351.contigs.RAST.CDS.513 or ERR2221351.contigs.RAST.CDS.1129

10. pyruvate formate lyase, EC 2.3.1.54
   CoA + Pyruvate → Acetyl-CoA + Formate  (cytosol)
   Genes: ERR2221351.contigs.RAST.CDS.1477 or ERR2221351.contigs.RAST.CDS.1476

11. L-Lactate dehydrogenase (ubiquinone), EC 1.1.2.3
   L-lactate + Ubiquinone-8 → Pyruvate + Ubiquinol-8  (cytosol)
   Genes: ERR2221351.contigs.RAST.CDS.513 or ERR2221351.contigs.RAST.CDS.1129

12. L-Lactate dehydrogenase (menaquinone), EC 1.1.2.3
   L-lactate + Menaquinone 8 → Menaquinol 8 + Pyruvate  (cytosol)
   Genes: ERR2221351.contigs.RAST.CDS.1129 or ERR2221351.contigs.RAST.CDS.513

13. phosphoenolpyruvate carboxylase, reversible, EC 4.1.1.31
   H+ + Oxaloacetate + phosphate ⇌ CO2 + H2O + Phosphoenolpyruvate  (cytosol)
   Genes: ERR2221351.contigs.RAST.CDS.221

Subsystem: Pyruvate metabolism